Pentose phosphate pathway in Pantoea agglomerans 190
Subsystem of AGORA2 Pantoea agglomerans 190, a genome-scale metabolic model of Pantoea agglomerans 190, version 2.01. It holds 29 reactions and 35 genes.
Reactions are grouped by the subsystem they have in other AGORA2 strains.

1. gluconate 2-dehydrogenase (acceptor) (AC2DHOR), EC 1.1.99.3
   FAD + D-gluconate => 2-Dehydro-D-gluconate + FADH2  (cytoplasm)
   Genes: Pantoea_agglomerans_190__.RAST.CDS.1058 or Pantoea_agglomerans_190__.RAST.CDS.1231 or Pantoea_agglomerans_190__.RAST.CDS.1057 or Pantoea_agglomerans_190__.RAST.CDS.1230 or Pantoea_agglomerans_190__.RAST.CDS.1059 or Pantoea_agglomerans_190__.RAST.CDS.1232
   MetaNetX MNXR82947

2. Deoxyribokinase (DRBK), EC 2.7.1.15
   ATP + 2-deoxy-D-ribose => 2-deoxy-D-ribose 5-phosphate(2-) + ADP + H+  (cytoplasm)
   Genes: Pantoea_agglomerans_190__.RAST.CDS.4638 or Pantoea_agglomerans_190__.RAST.CDS.2679 or Pantoea_agglomerans_190__.RAST.CDS.1316
   Rhea 30874; KEGG R02750; MetaNetX MNXR97781

3. 2-Deoxy-D-ribose-5-phosphate acetaldehyde-lyase (DRPAr), EC 4.1.2.4
   2-deoxy-D-ribose 5-phosphate(2-) <=> Acetaldehyde + Glyceraldehyde 3-phosphate  (cytoplasm)
   Genes: Pantoea_agglomerans_190__.RAST.CDS.4004
   MetaNetX MNXR50871

4. Transaldolase (TALA), EC 2.2.1.2
   Glyceraldehyde 3-phosphate + Sedoheptulose 7-phosphate <=> D-Erythrose 4-phosphate + D-Fructose 6-phosphate  (cytoplasm)
   Genes: Pantoea_agglomerans_190__.RAST.CDS.1341 or Pantoea_agglomerans_190__.RAST.CDS.3628
   KEGG R01827; MetaNetX MNXR104715

5. Sedoheptulose 1,7-bisphosphate D-glyceraldehyde-3-phosphate-lyase (FBA3), EC 4.1.2.13
   Sedoheptulose 1,7-bisphosphate <=> Dihydroxyacetone phosphate + D-Erythrose 4-phosphate  (cytoplasm)
   Genes: Pantoea_agglomerans_190__.RAST.CDS.1269 or Pantoea_agglomerans_190__.RAST.CDS.3941
   MetaNetX MNXR2186

6. Transketolase (TKT2), EC 2.2.1.1
   D-Erythrose 4-phosphate + D-xylulose 5-phosphate(2-) <=> D-Fructose 6-phosphate + Glyceraldehyde 3-phosphate  (cytoplasm)
   Genes: Pantoea_agglomerans_190__.RAST.CDS.3629 or Pantoea_agglomerans_190__.RAST.CDS.3945 or Pantoea_agglomerans_190__.RAST.CDS.2301 or Pantoea_agglomerans_190__.RAST.CDS.205 or Pantoea_agglomerans_190__.RAST.CDS.2300 or Pantoea_agglomerans_190__.RAST.CDS.204
   KEGG R01830; MetaNetX MNXR104869

7. Transketolase (TKT1), EC 2.2.1.1
   alpha-D-Ribose 5-phosphate + D-xylulose 5-phosphate(2-) <=> Glyceraldehyde 3-phosphate + Sedoheptulose 7-phosphate  (cytoplasm)
   Genes: Pantoea_agglomerans_190__.RAST.CDS.3945 or Pantoea_agglomerans_190__.RAST.CDS.3629 or Pantoea_agglomerans_190__.RAST.CDS.205 or Pantoea_agglomerans_190__.RAST.CDS.2301 or Pantoea_agglomerans_190__.RAST.CDS.204 or Pantoea_agglomerans_190__.RAST.CDS.2300
   MetaNetX MNXR104868

8. ATPSedoheptulose 7-phosphate 1-phosphotransferase (PFK_3), EC 2.7.1.11
   ATP + Sedoheptulose 7-phosphate => ADP + H+ + Sedoheptulose 1,7-bisphosphate  (cytoplasm)
   Genes: Pantoea_agglomerans_190__.RAST.CDS.2635 or Pantoea_agglomerans_190__.RAST.CDS.4563
   MetaNetX MNXR4174

9. 2-Deoxy-D-Ribose 1-Phosphate 1, 5-Phosphomutase Ec:5.4.2.7 (r0570)
   2-Deoxy-D-ribose 1-phosphate <=> 2-deoxy-D-ribose 5-phosphate(2-)  (cytoplasm)
   Genes: Pantoea_agglomerans_190__.RAST.CDS.4002
   MetaNetX MNXR4396

10. beta-D-Glucose-6-phosphateNADP+ 1-oxoreductase (G6PBDH), EC 1.1.1.49
   beta-D-glucose 6-phosphate + NADP+ <=> 6-phospho-D-glucono-1,5-lactone + H+ + NADPH  (cytoplasm)
   Genes: Pantoea_agglomerans_190__.RAST.CDS.3052
   MetaNetX MNXR2456

11. 6-Phosphogluconolactonase (PGL), EC 3.1.1.31
   6-phospho-D-glucono-1,5-lactone + H2O => 6-Phospho-D-gluconate + H+  (cytoplasm)
   Genes: Pantoea_agglomerans_190__.RAST.CDS.1873
   Rhea 12559; KEGG R02035; MetaNetX MNXR102539

12. 6-phosphogluconate dehydratase (EDD), EC 4.2.1.12
   6-Phospho-D-gluconate => 2-Dehydro-3-deoxy-D-gluconate 6-phosphate + H2O  (cytoplasm)
   MetaNetX MNXR1874

13. 2-dehydro-3-deoxy-phosphogluconate aldolase (EDA), EC 4.1.2.14
   2-Dehydro-3-deoxy-D-gluconate 6-phosphate => Glyceraldehyde 3-phosphate + Pyruvate  (cytoplasm)

14. Phosphogluconate Dehydrogenase (GND), EC 1.1.1.351, 1.1.1.44
   6-Phospho-D-gluconate + NADP+ => CO2 + NADPH + D-ribulose 5-phosphate(2-)  (cytoplasm)
   Genes: Pantoea_agglomerans_190__.RAST.CDS.3338
   Rhea 10119; KEGG R01528; MetaNetX MNXR100389

15. Ribulose 5-Phosphate 3-Epimerase (RPE), EC 5.1.3.1
   D-ribulose 5-phosphate(2-) <=> D-xylulose 5-phosphate(2-)  (cytoplasm)
   Genes: Pantoea_agglomerans_190__.RAST.CDS.4335
   KEGG R01529; MetaNetX MNXR104083

16. D-Xylulose 5-phosphate D-glyceraldehyde-3-phosphate-lyase (XU5PG3PL), EC 4.1.2.22
   phosphate + D-xylulose 5-phosphate(2-) => Acetyl phosphate + Glyceraldehyde 3-phosphate + H2O  (cytoplasm)
   Genes: Pantoea_agglomerans_190__.RAST.CDS.4506
   MetaNetX MNXR79509

17. Ribose-5-Phosphate Isomerase (RPI), EC 5.3.1.6
   alpha-D-Ribose 5-phosphate <=> D-ribulose 5-phosphate(2-)  (cytoplasm)
   Genes: Pantoea_agglomerans_190__.RAST.CDS.3936
   MetaNetX MNXR104084

18. phosphogluconate dehydrogenase, NAD-dependent (GND2)
   6-Phospho-D-gluconate + NAD+ => CO2 + NADH + D-ribulose 5-phosphate(2-)  (cytoplasm)
   Genes: Pantoea_agglomerans_190__.RAST.CDS.3338
   MetaNetX MNXR22552

19. glucose 6-phosphate dehydrogenase (G6PDH2)
   D-Glucose 6-phosphate + NADP+ => 6-phospho-D-glucono-1,5-lactone + H+ + NADPH  (cytoplasm)
   Genes: Pantoea_agglomerans_190__.RAST.CDS.3052

20. Glucose dehydrogenase (ubiquinone-8 as acceptor), periplasmatic (GLCDepp)
   D-glucose [periplasm] + H2O [periplasm] + Ubiquinone-8 [cytoplasm] => D-gluconate [periplasm] + H+ [periplasm] + Ubiquinol-8 [cytoplasm]

21. gluconokinase (GNK), EC 2.7.1.12
   ATP + D-gluconate => 6-Phospho-D-gluconate + ADP + H+  (cytoplasm)
   Genes: Pantoea_agglomerans_190__.RAST.CDS.4390
   Rhea 19436; KEGG R01737; MetaNetX MNXR100390

22. beta-D-Glucose:NAD+ 1-oxoreductase (GNOX), EC 1.1.1.47
   beta D-glucose + NAD+ <=> Gluconolactone + H+ + NADH  (cytoplasm)
   Genes: Pantoea_agglomerans_190__.RAST.CDS.346
   MetaNetX MNXR14840

23. beta-D-Glucose:NADP+ 1-oxoreductase (GNOXy), EC 1.1.1.47
   beta D-glucose + NADP+ <=> Gluconolactone + H+ + NADPH  (cytoplasm)
   Genes: Pantoea_agglomerans_190__.RAST.CDS.346
   MetaNetX MNXR6068

24. Phosphopentomutase (PPM), EC 5.4.2.-, 5.4.2.2, 5.4.2.7
   alpha-D-Ribose 1-phosphate <=> alpha-D-Ribose 5-phosphate  (cytoplasm)
   Genes: Pantoea_agglomerans_190__.RAST.CDS.4002
   MetaNetX MNXR103115

25. Phosphoribosylpyrophosphate Synthetase (PRPPS), EC 2.7.6.1
   ATP + alpha-D-Ribose 5-phosphate <=> AMP + H+ + 5-Phospho-alpha-D-ribose 1-diphosphate  (cytoplasm)
   Genes: Pantoea_agglomerans_190__.RAST.CDS.2402
   MetaNetX MNXR103215

26. Ribokinase (RBK), EC 2.7.1.15
   ATP + D-ribose => ADP + H+ + alpha-D-Ribose 5-phosphate  (cytoplasm)
   Genes: Pantoea_agglomerans_190__.RAST.CDS.4638 or Pantoea_agglomerans_190__.RAST.CDS.2679 or Pantoea_agglomerans_190__.RAST.CDS.1316
   MetaNetX MNXR103431

27. D-Ribulokinase (RBK_D), EC 2.7.1.47
   ATP + D-ribulose => ADP + H+ + D-ribulose 5-phosphate(2-)  (cytoplasm)
   Genes: Pantoea_agglomerans_190__.RAST.CDS.2591

28. L-ribulokinase (L-ribulose) (RBK_L1), EC 2.7.1.16
   ATP + L-Ribulose => ADP + H+ + L-Ribulose 5-phosphate  (cytoplasm)
   Genes: Pantoea_agglomerans_190__.RAST.CDS.2591
   MetaNetX MNXR5448

29. Xylulokinase (XYLK), EC 2.7.1.17
   ATP + D-xylulose => ADP + H+ + D-xylulose 5-phosphate(2-)  (cytoplasm)
   Genes: Pantoea_agglomerans_190__.RAST.CDS.3497 or Pantoea_agglomerans_190__.RAST.CDS.4673
   KEGG R01639; MetaNetX MNXR105255

Genes: Pantoea_agglomerans_190__.RAST.CDS.1058, Pantoea_agglomerans_190__.RAST.CDS.1231, Pantoea_agglomerans_190__.RAST.CDS.1057, Pantoea_agglomerans_190__.RAST.CDS.1230, Pantoea_agglomerans_190__.RAST.CDS.1059, Pantoea_agglomerans_190__.RAST.CDS.1232, Pantoea_agglomerans_190__.RAST.CDS.4638, Pantoea_agglomerans_190__.RAST.CDS.2679, Pantoea_agglomerans_190__.RAST.CDS.1316, Pantoea_agglomerans_190__.RAST.CDS.4004, Pantoea_agglomerans_190__.RAST.CDS.1269, Pantoea_agglomerans_190__.RAST.CDS.3941, Pantoea_agglomerans_190__.RAST.CDS.3052, Pantoea_agglomerans_190__.RAST.CDS.3338, Pantoea_agglomerans_190__.RAST.CDS.4390, Pantoea_agglomerans_190__.RAST.CDS.346, Pantoea_agglomerans_190__.RAST.CDS.2635, Pantoea_agglomerans_190__.RAST.CDS.4563, Pantoea_agglomerans_190__.RAST.CDS.1873, Pantoea_agglomerans_190__.RAST.CDS.4002, Pantoea_agglomerans_190__.RAST.CDS.2402, Pantoea_agglomerans_190__.RAST.CDS.2591, Pantoea_agglomerans_190__.RAST.CDS.4335, Pantoea_agglomerans_190__.RAST.CDS.3936, Pantoea_agglomerans_190__.RAST.CDS.1341, Pantoea_agglomerans_190__.RAST.CDS.3628, Pantoea_agglomerans_190__.RAST.CDS.3945, Pantoea_agglomerans_190__.RAST.CDS.3629, Pantoea_agglomerans_190__.RAST.CDS.205, Pantoea_agglomerans_190__.RAST.CDS.2301, Pantoea_agglomerans_190__.RAST.CDS.204, Pantoea_agglomerans_190__.RAST.CDS.2300, Pantoea_agglomerans_190__.RAST.CDS.4506, Pantoea_agglomerans_190__.RAST.CDS.3497, Pantoea_agglomerans_190__.RAST.CDS.4673